Pathway: Peroxisome - Hymenobacter monticola
KEGG pathway hmt04146
Organism: Hymenobacter monticola (Prokaryotes > Bacteria > Bacteroidota > Hymenobacter)
The steps and any description are KEGG's general ones. This genome's genes are matched to them by orthology.
Class: Cellular Processes > Transport and catabolism

Peroxisomes are essential organelles that play a key role in redox signalling and lipid homeostasis. They contribute to many crucial metabolic processes such as fatty acid oxidation, biosynthesis of ether lipids and free radical detoxification. The biogenesis of peroxisomes starts with the early peroxins PEX3, PEX16 and PEX19 and proceeds via several steps. The import of membrane proteins into peroxisomes needs PEX19 for recognition, targeting and insertion via docking at PEX3. Matrix proteins in the cytosol are recognized by peroxisomal targeting signals (PTS) and transported to the docking complex at the peroxisomal membrane. Peroxisomes' deficiencies lead to severe and often fatal inherited peroxisomal disorders (PD). PDs are usually classified in two groups. The first group is disorders of peroxisome biogenesis which include Zellweger syndrome, and the second group is single peroxisomal enzyme deficiencies.

## Genes
* MTP16_08985: long-chain fatty acid--CoA ligase [K01897; EC 6.2.1.3]
* MTP16_04765: NADP-dependent isocitrate dehydrogenase [K00031; EC 1.1.1.42]
* icd (MTP16_10535): NADP-dependent isocitrate dehydrogenase [K00031; EC 1.1.1.42]
* MTP16_15710: hydroxymethylglutaryl-CoA lyase [K01640; EC 4.1.3.4]
* MTP16_03235: catalase [K03781; EC 1.11.1.6]
* MTP16_09585: superoxide dismutase [K04564; EC 1.15.1.1]
